MapMan bin: RNA processing > ribonuclease activities > RNA-dependent RNase P complex > component RPP29/POP4
Species: Ananas comosus
Database: MapMan bin assignment (PLAZA 5.0)
Identifier: 16.6.3.4
Parent bin: RNA processing > ribonuclease activities > RNA-dependent RNase P complex

Genes assigned to this bin (2):
- LOC109725734 (uncharacterized LOC109725734)
- LOC109728242 (uncharacterized LOC109728242)
